Fatty acid biosynthesis in Silvanigrella aquatica

Class: Lipid metabolism. Proteins placed by automatic annotation (unreviewed entries).

Member: enoyl-[acyl-carrier-protein] reductase (NADH) (EC 1.3.1.9). Genes: AXG55_06110 (A0A1L4CZX5)
  a 2,3-saturated acyl-[ACP] + NAD(+) = a (2E)-enoyl-[ACP] + NADH + H(+) [RHEA:10240]
Member: 3-oxoacyl-[acyl-carrier-protein] reductase (EC 1.1.1.100). Genes: AXG55_13225 (A0A1L4D4T5)
  a (3R)-hydroxyacyl-[ACP] + NADP(+) = a 3-oxoacyl-[ACP] + NADPH + H(+) [RHEA:17397]
Member: beta-ketoacyl-[acyl-carrier-protein] synthase I (EC 2.3.1.41); beta-ketoacyl-[acyl-carrier-protein] synthase II (EC 2.3.1.179). Genes: AXG55_13075 (A0A1L4D3K4)
  a fatty acyl-[ACP] + malonyl-[ACP] + H(+) = a 3-oxoacyl-[ACP] + holo-[ACP] + CO2 [RHEA:22836]
  (9Z)-hexadecenoyl-[ACP] + malonyl-[ACP] + H(+) = 3-oxo-(11Z)-octadecenoyl-[ACP] + holo-[ACP] + CO2 [RHEA:55040]
Other members. Genes: acpP (AXG55_03280, A0A1L4CYH9), AXG55_07315 (A0A1L4D4I9)
